Organism: Solanum tuberosum
Source: MapMan bin assignment (Mercator4 v7, UniTato)

Genes assigned to this bin (2):
- Soltu.DM.01G028820
- Soltu.DM.10G009650

MapMan bin: Chromatin organisation > post-translational histone modification > PRC1 bifunctional histone ubiquitination and methylation reader complex > core components > LHP1 modification reader activity > modification reader *(LHP1)
Identifier: 11.3.4.1.3.1
Parent bin: Chromatin organisation > post-translational histone modification > PRC1 bifunctional histone ubiquitination and methylation reader complex > core components > LHP1 modification reader activity
